DTDP-L-rhamnose biosynthesis in Phyllobacterium zundukense

Class: Carbohydrate biosynthesis. Proteins placed by automatic annotation (unreviewed entries).

Member: dTDP-4-dehydrorhamnose 3,5-epimerase (EC 5.1.3.13). Genes: B5P45_22525 (A0A2N9VQT9), B5P45_18395 (A0A2N9VVE9)
  dTDP-4-dehydro-6-deoxy-alpha-D-glucose = dTDP-4-dehydro-beta-L-rhamnose [RHEA:16969]
Member: dTDP-4-dehydrorhamnose reductase (EC 1.1.1.133). Genes: B5P45_18405 (A0A2N9VVF1)
  dTDP-beta-L-rhamnose + NADP(+) = dTDP-4-dehydro-beta-L-rhamnose + NADPH + H(+) [RHEA:21796]
